Pathway: Sulfur relay system - Bacillus cytotoxicus
KEGG pathway bcy04122
Organism: Bacillus cytotoxicus (Prokaryotes > Bacteria > Bacilli > Bacillus)
The steps and any description are KEGG's general ones. This genome's genes are matched to them by orthology.
Class: Genetic Information Processing > Folding, sorting and degradation

Ubiquitin and ubiquitin-like proteins (Ubls) are signalling messengers that control many cellular functions, such as cell proliferation, apoptosis, and DNA repair. It is suggested that Ub-protein modification evolved from prokaryotic sulfurtransfer systems. Molybdenum cofactor (Moco) and thiamin are sulfur-containing cofactors whose biosynthesis includes a key sulfur transfer step that uses unique sulfur carrier proteins, MoaD and ThiS. Ubiquitin, MoaD, and ThiS are all structurally related proteins whose C-termini are activated through adenylation by homologous E1-like enzymes. s2T biosynthesis may share similar chemistry with Moco and thiamin synthesis. In Saccharomyces cerevisiae, Urm1 and Uba4 function as part of a ubl protein conjugation system, though they have sequence homology to bacterial sulfur-transfer enzymes and the ability to function in sulfur transfer.

[Interactions and regulation (reference wiring, genes placed by orthology)]
- Bcer98_3109 [iscS]/Bcer98_3146 [iscS]/Bcer98_3320 [iscS] activates Bcer98_1310 [TST].
- Bcer98_3391 [moaD] binds Bcer98_0178 [moeB]/Bcer98_3396 [moeB].
- Bcer98_3391 [moaD] activates Bcer98_3392 [MOCS2B].
- Bcer98_3109 [iscS]/Bcer98_3146 [iscS]/Bcer98_3320 [iscS] activates Bcer98_0178 [moeB]/Bcer98_3396 [moeB].
- Bcer98_3109 [iscS]/Bcer98_3146 [iscS]/Bcer98_3320 [iscS] activates Bcer98_3319 [thiI].
- Bcer98_3319 [thiI] binds Bcer98_0620 [thiF].
- Bcer98_0618 [thiS] activates Bcer98_0620 [thiF].

[Genes]
- Bcer98_3109: aminotransferase class V [K04487; EC 2.8.1.7]
- Bcer98_3146: aminotransferase class V [K04487; EC 2.8.1.7]
- Bcer98_3320: aminotransferase class V [K04487; EC 2.8.1.7]
- Bcer98_1310: Rhodanese domain protein [K01011; EC 2.8.1.1, 2.8.1.2]
- Bcer98_3108: tRNA (5-methylaminomethyl-2-thiouridylate)-methyltransferase [K00566; EC 2.8.1.13]
- Bcer98_3392: molybdopterin biosynthesis MoaE protein [K03635; EC 2.8.1.12]
- Bcer98_3397: molybdenum cofactor biosynthesis protein A [K03639; EC 4.1.99.22]
- Bcer98_3391: molybdopterin converting factor, subunit 1 [K03636]
- Bcer98_0178: UBA/THIF-type NAD/FAD binding protein [K21029; EC 2.7.7.80]
- Bcer98_3396: UBA/THIF-type NAD/FAD binding protein [K21029; EC 2.7.7.80]
- Bcer98_3395: molybdenum cofactor biosynthesis protein C [K03637; EC 4.6.1.17]
- Bcer98_3434: molybdenum cofactor synthesis domain [K03638; EC 2.7.7.75]
- Bcer98_3319: thiamine biosynthesis/tRNA modification protein ThiI [K03151; EC 2.8.1.4]
- Bcer98_0618: thiamine biosynthesis protein ThiS [K03154]
- Bcer98_0620: thiazole biosynthesis adenylyltransferase ThiF [K03148; EC 2.7.7.73]
- Bcer98_1624: UBA/THIF-type NAD/FAD binding protein
